L-proline degradation into L-glutamate in Sinocyclocheilus anshuiensis

Class: Amino-acid degradation. Proteins placed by automatic annotation (unreviewed entries).

Sub-pathway: L-glutamate from L-proline
Step 2 of 2: L-glutamate gamma-semialdehyde dehydrogenase (EC 1.2.1.88). Genes: iffo2b (A0A671M5P4)
  L-glutamate 5-semialdehyde + NAD(+) + H2O = L-glutamate + NADH + 2 H(+) [RHEA:30235]
